Regulon: Rsa1.0_00224.1_g00008.1 targets
Species: Raphanus sativus
Database: PlantRegMap
Method: promoter motif matches that lie in conserved elements or pass the FunTFBS conservation filter

Targets with a functional binding site (FunTFBS) (94):
Rsa1.0_01411.1_g00001.1, Rsa1.0_04292.1_g00002.1, Rsa1.0_05110.1_g00001.1, Rsa1.0_03539.1_g00001.1, Rsa1.0_00383.1_g00009.1, Rsa1.0_01692.1_g00001.1, Rsa1.0_03871.1_g00001.1, Rsa1.0_00639.1_g00013.1, Rsa1.0_06864.1_g00001.1, Rsa1.0_00471.1_g00011.1, Rsa1.0_05882.1_g00002.1, Rsa1.0_02467.1_g00005.1, Rsa1.0_00237.1_g00039.1, Rsa1.0_05596.1_g00003.1, Rsa1.0_00727.1_g00009.1, Rsa1.0_00632.1_g00013.1, Rsa1.0_02381.1_g00004.1, Rsa1.0_03962.1_g00003.1, Rsa1.0_00757.1_g00006.1, Rsa1.0_00046.1_g00004.1, Rsa1.0_02422.1_g00009.1, Rsa1.0_01435.1_g00004.1, Rsa1.0_00033.1_g00042.1, Rsa1.0_01067.1_g00001.1, Rsa1.0_03962.1_g00004.1,
Rsa1.0_03873.1_g00001.1, Rsa1.0_00385.1_g00020.1, Rsa1.0_03302.1_g00003.1, Rsa1.0_02935.1_g00003.1, Rsa1.0_00387.1_g00043.1, Rsa1.0_04394.1_g00002.1, Rsa1.0_00626.1_g00010.1, Rsa1.0_04297.1_g00002.1, Rsa1.0_06197.1_g00001.1, Rsa1.0_00939.1_g00010.1, Rsa1.0_05046.1_g00001.1, Rsa1.0_00019.1_g00037.1, Rsa1.0_00336.1_g00022.1, Rsa1.0_00305.1_g00016.1, Rsa1.0_04801.1_g00002.1, Rsa1.0_00016.1_g00115.1, Rsa1.0_00309.1_g00001.1, Rsa1.0_00776.1_g00009.1, Rsa1.0_01847.1_g00004.1, Rsa1.0_00192.1_g00039.1, Rsa1.0_00325.1_g00014.1, Rsa1.0_00464.1_g00011.1, Rsa1.0_01060.1_g00010.1, Rsa1.0_01450.1_g00003.1, Rsa1.0_00017.1_g00115.1,
Rsa1.0_06276.1_g00001.1, Rsa1.0_05545.1_g00004.1, Rsa1.0_00129.1_g00024.1, Rsa1.0_06604.1_g00002.1, Rsa1.0_00758.1_g00012.1, Rsa1.0_00543.1_g00005.1, Rsa1.0_03995.1_g00002.1, Rsa1.0_00314.1_g00007.1, Rsa1.0_01142.1_g00008.1, Rsa1.0_02774.1_g00007.1, Rsa1.0_00582.1_g00004.1, Rsa1.0_02573.1_g00006.1, Rsa1.0_00859.1_g00007.1, Rsa1.0_00087.1_g00102.1, Rsa1.0_00441.1_g00012.1, Rsa1.0_00064.1_g00039.1, Rsa1.0_00157.1_g00007.1, Rsa1.0_00508.1_g00009.1, Rsa1.0_00626.1_g00011.1, Rsa1.0_01238.1_g00007.1, Rsa1.0_00371.1_g00003.1, Rsa1.0_01877.1_g00007.1, Rsa1.0_02034.1_g00008.1, Rsa1.0_01364.1_g00002.1, Rsa1.0_00533.1_g00017.1,
Rsa1.0_00404.1_g00016.1, Rsa1.0_00323.1_g00020.1, Rsa1.0_00196.1_g00022.1, Rsa1.0_00758.1_g00011.1, Rsa1.0_00747.1_g00006.1, Rsa1.0_00385.1_g00019.1, Rsa1.0_01685.1_g00007.1, Rsa1.0_05204.1_g00004.1, Rsa1.0_02942.1_g00002.1, Rsa1.0_00087.1_g00017.1, Rsa1.0_05593.1_g00001.1, Rsa1.0_02020.1_g00020.1, Rsa1.0_00464.1_g00012.1, Rsa1.0_00820.1_g00010.1, Rsa1.0_00889.1_g00003.1, Rsa1.0_03074.1_g00007.1, Rsa1.0_01960.1_g00008.1, Rsa1.0_02310.1_g00006.1, Rsa1.0_05596.1_g00002.1

Targets with a motif in a conserved element (239):
Rsa1.0_03912.1_g00006.1, Rsa1.0_04848.1_g00004.1, Rsa1.0_04732.1_g00001.1, Rsa1.0_00130.1_g00024.1, Rsa1.0_00825.1_g00018.1, Rsa1.0_01474.1_g00010.1, Rsa1.0_00910.1_g00005.1, Rsa1.0_02588.1_g00003.1, Rsa1.0_01595.1_g00007.1, Rsa1.0_02650.1_g00006.1, Rsa1.0_04515.1_g00002.1, Rsa1.0_00816.1_g00039.1, Rsa1.0_00202.1_g00014.1, Rsa1.0_00218.1_g00038.1, Rsa1.0_00288.1_g00017.1, Rsa1.0_00497.1_g00023.1, Rsa1.0_00504.1_g00016.1, Rsa1.0_00582.1_g00007.1, Rsa1.0_02859.1_g00003.1, Rsa1.0_02888.1_g00009.1, Rsa1.0_00356.1_g00010.1, Rsa1.0_03014.1_g00001.1, Rsa1.0_02949.1_g00007.1, Rsa1.0_00928.1_g00001.1, Rsa1.0_00821.1_g00003.1,
Rsa1.0_01485.1_g00012.1, Rsa1.0_00190.1_g00057.1, Rsa1.0_00990.1_g00012.1, Rsa1.0_00784.1_g00005.1, Rsa1.0_01440.1_g00009.1, Rsa1.0_00069.1_g00001.1, Rsa1.0_00036.1_g00026.1, Rsa1.0_00675.1_g00017.1, Rsa1.0_01794.1_g00003.1, Rsa1.0_01201.1_g00002.1, Rsa1.0_01487.1_g00003.1, Rsa1.0_01346.1_g00001.1, Rsa1.0_00332.1_g00014.1, Rsa1.0_00012.1_g00016.1, Rsa1.0_00202.1_g00015.1, Rsa1.0_03316.1_g00001.1, Rsa1.0_00370.1_g00003.1, Rsa1.0_04590.1_g00002.1, Rsa1.0_01827.1_g00005.1, Rsa1.0_04344.1_g00004.1, Rsa1.0_00254.1_g00017.1, Rsa1.0_04383.1_g00002.1, Rsa1.0_00119.1_g00048.1, Rsa1.0_02473.1_g00004.1, Rsa1.0_00600.1_g00008.1,
Rsa1.0_00514.1_g00007.1, Rsa1.0_01803.1_g00015.1, Rsa1.0_01753.1_g00003.1, Rsa1.0_00487.1_g00007.1, Rsa1.0_04369.1_g00005.1, Rsa1.0_00306.1_g00012.1, Rsa1.0_00418.1_g00005.1, Rsa1.0_00340.1_g00034.1, Rsa1.0_01696.1_g00005.1, Rsa1.0_00655.1_g00015.1, Rsa1.0_00363.1_g00006.1, Rsa1.0_03912.1_g00005.1, Rsa1.0_02848.1_g00006.1, Rsa1.0_04464.1_g00005.1, Rsa1.0_01696.1_g00017.1, Rsa1.0_02003.1_g00005.1, Rsa1.0_01769.1_g00005.1, Rsa1.0_00961.1_g00012.1, Rsa1.0_00740.1_g00004.1, Rsa1.0_00417.1_g00032.1, Rsa1.0_00065.1_g00061.1, Rsa1.0_00354.1_g00018.1, Rsa1.0_02734.1_g00001.1, Rsa1.0_00168.1_g00027.1, Rsa1.0_01666.1_g00013.1,
Rsa1.0_01983.1_g00003.1, Rsa1.0_02166.1_g00002.1, Rsa1.0_01581.1_g00006.1, Rsa1.0_00364.1_g00011.1, Rsa1.0_00959.1_g00002.1, Rsa1.0_04544.1_g00002.1, Rsa1.0_01668.1_g00004.1, Rsa1.0_01029.1_g00002.1, Rsa1.0_00164.1_g00006.1, Rsa1.0_02340.1_g00008.1, Rsa1.0_03001.1_g00002.1, Rsa1.0_00058.1_g00019.1, Rsa1.0_03424.1_g00001.1, Rsa1.0_00275.1_g00012.1, Rsa1.0_01853.1_g00001.1, Rsa1.0_00582.1_g00008.1, Rsa1.0_05106.1_g00002.1, Rsa1.0_00212.1_g00005.1, Rsa1.0_00740.1_g00003.1, Rsa1.0_00758.1_g00015.1, Rsa1.0_02478.1_g00001.1, Rsa1.0_04500.1_g00002.1, Rsa1.0_00935.1_g00006.1, Rsa1.0_00161.1_g00022.1, Rsa1.0_00638.1_g00003.1,
Rsa1.0_03424.1_g00002.1, Rsa1.0_00492.1_g00012.1, Rsa1.0_00907.1_g00009.1, Rsa1.0_00201.1_g00014.1, Rsa1.0_01591.1_g00011.1, Rsa1.0_04489.1_g00004.1, Rsa1.0_00049.1_g00015.1, Rsa1.0_00302.1_g00022.1, Rsa1.0_00356.1_g00009.1, Rsa1.0_00576.1_g00006.1, Rsa1.0_00566.1_g00017.1, Rsa1.0_00241.1_g00012.1, Rsa1.0_00004.1_g00019.1, Rsa1.0_02298.1_g00003.1, Rsa1.0_00245.1_g00009.1, Rsa1.0_00108.1_g00023.1, Rsa1.0_00246.1_g00013.1, Rsa1.0_05398.1_g00003.1, Rsa1.0_00835.1_g00017.1, Rsa1.0_00827.1_g00014.1, Rsa1.0_00425.1_g00026.1, Rsa1.0_00226.1_g00018.1, Rsa1.0_02165.1_g00006.1, Rsa1.0_00821.1_g00002.1, Rsa1.0_00810.1_g00011.1,
Rsa1.0_00841.1_g00004.1, Rsa1.0_00177.1_g00013.1, Rsa1.0_01335.1_g00004.1, Rsa1.0_00679.1_g00002.1, Rsa1.0_00123.1_g00021.1, Rsa1.0_04383.1_g00003.1, Rsa1.0_01075.1_g00004.1, Rsa1.0_00817.1_g00003.1, Rsa1.0_04565.1_g00001.1, Rsa1.0_02173.1_g00002.1, Rsa1.0_00178.1_g00001.1, Rsa1.0_04708.1_g00001.1, Rsa1.0_00198.1_g00030.1, Rsa1.0_03038.1_g00004.1, Rsa1.0_00197.1_g00016.1, Rsa1.0_01819.1_g00003.1, Rsa1.0_00164.1_g00015.1, Rsa1.0_04261.1_g00001.1, Rsa1.0_00224.1_g00028.1, Rsa1.0_01485.1_g00004.1, Rsa1.0_00108.1_g00057.1, Rsa1.0_02672.1_g00005.1, Rsa1.0_05623.1_g00003.1, Rsa1.0_02003.1_g00004.1, Rsa1.0_01029.1_g00010.1,
Rsa1.0_00340.1_g00007.1, Rsa1.0_00345.1_g00001.1, Rsa1.0_00018.1_g00025.1, Rsa1.0_00609.1_g00009.1, Rsa1.0_00425.1_g00025.1, Rsa1.0_00985.1_g00007.1, Rsa1.0_00285.1_g00003.1, Rsa1.0_00594.1_g00004.1, Rsa1.0_02588.1_g00002.1, Rsa1.0_00224.1_g00021.1, Rsa1.0_06455.1_g00003.1, Rsa1.0_00855.1_g00007.1, Rsa1.0_05893.1_g00002.1, Rsa1.0_06173.1_g00001.1, Rsa1.0_01666.1_g00012.1, Rsa1.0_00119.1_g00038.1, Rsa1.0_00672.1_g00008.1, Rsa1.0_03944.1_g00002.1, Rsa1.0_03631.1_g00002.1, Rsa1.0_00173.1_g00012.1, Rsa1.0_01195.1_g00012.1, Rsa1.0_00049.1_g00007.1, Rsa1.0_00760.1_g00002.1, Rsa1.0_00959.1_g00005.1, Rsa1.0_00433.1_g00005.1,
Rsa1.0_00036.1_g00022.1, Rsa1.0_05177.1_g00001.1, Rsa1.0_01281.1_g00015.1, Rsa1.0_01987.1_g00002.1, Rsa1.0_00108.1_g00022.1, Rsa1.0_04422.1_g00003.1, Rsa1.0_00661.1_g00027.1, Rsa1.0_00244.1_g00008.1, Rsa1.0_00271.1_g00003.1, Rsa1.0_00071.1_g00056.1, Rsa1.0_00920.1_g00023.1, Rsa1.0_00223.1_g00001.1, Rsa1.0_03282.1_g00005.1, Rsa1.0_00024.1_g00009.1, Rsa1.0_06336.1_g00001.1, Rsa1.0_01179.1_g00004.1, Rsa1.0_01197.1_g00005.1, Rsa1.0_00169.1_g00020.1, Rsa1.0_01104.1_g00005.1, Rsa1.0_00524.1_g00003.1, Rsa1.0_00198.1_g00029.1, Rsa1.0_00363.1_g00012.1, Rsa1.0_00829.1_g00012.1, Rsa1.0_00275.1_g00013.1, Rsa1.0_01306.1_g00005.1,
Rsa1.0_00249.1_g00006.1, Rsa1.0_01184.1_g00006.1, Rsa1.0_01199.1_g00005.1, Rsa1.0_05473.1_g00003.1, Rsa1.0_00205.1_g00012.1, Rsa1.0_02253.1_g00009.1, Rsa1.0_02400.1_g00007.1, Rsa1.0_01559.1_g00011.1, Rsa1.0_00985.1_g00006.1, Rsa1.0_04601.1_g00002.1, Rsa1.0_03306.1_g00003.1, Rsa1.0_04617.1_g00002.1, Rsa1.0_00504.1_g00014.1, Rsa1.0_00915.1_g00006.1, Rsa1.0_01591.1_g00012.1, Rsa1.0_03631.1_g00003.1, Rsa1.0_00108.1_g00056.1, Rsa1.0_00890.1_g00009.1, Rsa1.0_01600.1_g00007.1, Rsa1.0_04134.1_g00004.1, Rsa1.0_01836.1_g00005.1, Rsa1.0_02621.1_g00003.1, Rsa1.0_00827.1_g00013.1, Rsa1.0_00286.1_g00007.1, Rsa1.0_01104.1_g00006.1,
Rsa1.0_03170.1_g00002.1, Rsa1.0_05496.1_g00002.1, Rsa1.0_01266.1_g00009.1, Rsa1.0_00041.1_g00008.1, Rsa1.0_02043.1_g00014.1, Rsa1.0_01204.1_g00005.1, Rsa1.0_05964.1_g00003.1, Rsa1.0_03872.1_g00003.1, Rsa1.0_00087.1_g00110.1, Rsa1.0_01197.1_g00006.1, Rsa1.0_00007.1_g00025.1, Rsa1.0_01281.1_g00014.1, Rsa1.0_04344.1_g00003.1, Rsa1.0_00472.1_g00031.1
